Glycolysis in Janibacter limosus

Class: Carbohydrate degradation. Proteins placed by automatic annotation (unreviewed entries).

Sub-pathway: D-glyceraldehyde 3-phosphate and glycerone phosphate from D-glucose
Step 4 of 4: fructose-bisphosphate aldolase (EC 4.1.2.13). Genes: fbaA (EXU32_14260, A0A4P6MWD4)
  beta-D-fructose 1,6-bisphosphate = D-glyceraldehyde 3-phosphate + dihydroxyacetone phosphate [RHEA:14729]

Sub-pathway: D-glyceraldehyde 3-phosphate from glycerone phosphate
Step 1 of 1: triose-phosphate isomerase (EC 5.3.1.1). Genes: tpiA (EXU32_06065, A0A4V0ZAV9)
  D-glyceraldehyde 3-phosphate = dihydroxyacetone phosphate [RHEA:18585]

Sub-pathway: pyruvate from D-glyceraldehyde 3-phosphate
Step 2 of 5: phosphoglycerate kinase (EC 2.7.2.3). Genes: pgk (EXU32_06060, A0A4P6MVM1)
  (2R)-3-phosphoglycerate + ATP = (2R)-3-phospho-glyceroyl phosphate + ADP [RHEA:14801]
Step 3 of 5: phosphoglycerate mutase (2,3-diphosphoglycerate-dependent) (EC 5.4.2.11); phosphoglycerate mutase (2,3-diphosphoglycerate-independent) (EC 5.4.2.12). Genes: gpmA (EXU32_13810, A0A4P6MU17)
  (2R)-2-phosphoglycerate = (2R)-3-phosphoglycerate [RHEA:15901]
Step 4 of 5: phosphopyruvate hydratase (EC 4.2.1.11). Genes: eno (EXU32_02165, A0A4P6MR20)
  (2R)-2-phosphoglycerate = phosphoenolpyruvate + H2O [RHEA:10164]
Step 5 of 5: pyruvate kinase (EC 2.7.1.40). Genes: pyk (EXU32_05815, A0A4P6MQS0)
  pyruvate + ATP = phosphoenolpyruvate + ADP + H(+) [RHEA:18157]

Not placed at a step:
Other members. Genes: EXU32_01200 (A0A4P6MQL0)
